Glycerophospholipid metabolism in Oryza sativa subsp. japonica
Subsystem of Path2Models BMID000000142467, a genome-scale metabolic model of Oryza sativa subsp. japonica. It holds 41 reactions and 66 genes.
The model assigns no subsystems; reactions are grouped by the KEGG pathway of their KEGG reaction, so a group may be only a fragment of its pathway. Arrows are two-way because the pipeline did not curate directions.

- H(+) + CMP + a 1-phosphatidyl-1D-myo-inositol <-> myo-inositol + a CDP-diacylglycerol in the intracellular. CDP-diacylglycerol:myo-inositol 3-phosphatidyltransferase (EC 2.7.8.11), encoded by Os02t0123600_01.
- H(+) + diphosphate(3-) + a CDP-diacylglycerol <-> H(+) + a 1,2-diacylglycerol-3-phosphate + CTP(3-) in the intracellular. CTP:phosphatidate cytidyltransferase (EC 2.7.7.41), encoded by Os01t0758400_01 or Os10t0327300_01.
- 1,2-diacyl-sn-glycerol + phosphate <-> a 1,2-diacylglycerol-3-phosphate + H2O in the intracellular. 1,2-diacyl-sn-glycerol 3-phosphate phosphohydrolase (EC 3.1.3.4, 3.1.3.81), encoded by Os05t0462400_01 or Os11t0615000_01 or Os12t0576900_01.
- a 1,2-diacylglycerol-3-phosphate + CoA <-> 1-acyl-sn-glycerol 3-phosphate + acyl-CoA in the intracellular. acyl-CoA:1-acyl-sn-glycerol-3-phosphate 2-O-acyltransferase (EC 2.3.1.51), encoded by Os01t0762000_01 or Os01t0782500_01 or Os02t0676000_01 or Os03t0810900_01 or Os05t0502200_01 or Os10t0497100_01 or Os11t0637800_01.
- CoA + 1-acyl-sn-glycerol 3-phosphate <-> acyl-CoA + sn-glycerol 3-phosphate(2-) in the intracellular. acyl-CoA:sn-glycerol-3-phosphate 1-O-acyltransferase (EC 2.3.1.15), encoded by Os01t0329000_01 or Os01t0631400_01 or Os01t0855000_01 or Os05t0280500_01 or Os05t0457800_01 or Os07t0531600_01 or Os10t0577900_01 or Os11t0679700_01.
- a 1,2-diacyl-sn-glycero-3-phosphocholine + CoA <-> acyl-CoA + 1-acylglycerophosphocholine in the intracellular. Acyl-CoA:1-acyl-sn-glycero-3-phosphocholine O-acyltransferase (EC 2.3.1.23, 2.3.1.51), encoded by Os02t0676000_01 or Os05t0357800_01 or Os06t0712300_01.
- H(+) + fatty acid anion + 1-acylglycerophosphocholine <-> H(+) + a 1,2-diacyl-sn-glycero-3-phosphocholine + H2O in the intracellular. Phosphatidylcholine 2-acylhydrolase (EC 3.1.1.4), encoded by Os01t0762000_01 or Os03t0708000_01 or Os03t0810900_01.
- H(+) + choline phosphate + 1,2-diacyl-sn-glycerol <-> a 1,2-diacyl-sn-glycero-3-phosphocholine + H2O in the intracellular. Phosphatidylcholine cholinephosphohydrolase (EC 3.1.4.3), encoded by Os01t0102000_01 or Os01t0955000_02 or Os03t0826600_01 or Os03t0852800_00 or Os11t0593000_01.
- H(+) + 2-acylglycerophosphocholine + fatty acid anion <-> H(+) + a 1,2-diacyl-sn-glycero-3-phosphocholine + H2O in the intracellular. Phosphatidylcholine 1-acylhydrolase (EC 3.1.1.32), encoded by Os11t0146600_00.
- H(+) + a 1,2-diacylglycerol-3-phosphate + choline <-> a 1,2-diacyl-sn-glycero-3-phosphocholine + H2O in the intracellular. Phosphatidylcholine phosphatidohydrolase (EC 3.1.4.4), encoded by Os01t0172400_02 or Os03t0119100_01 or Os05t0171000_01 or Os06t0604200_02 or Os06t0604300_01 or Os06t0604400_01 or Os06t0649900_01 or Os07t0260400_01 or Os09t0421300_01 or Os09t0543100_02 or Os10t0524400_01.
- H2O + 1-acylglycerophosphocholine <-> L-alpha-glycerophosphocholine + fatty acid anion in the intracellular. 1-Acyl-sn-glycero-3-phosphocholine acylhydrolase (EC 3.1.1.4, 3.1.1.5), encoded by Os03t0232800_02 or Os03t0730000_01.
- H2O + 3-sn-phosphatidyl-L-serine <-> 2-acyl-sn-glycero-3-phosphoserine + fatty acid anion in the intracellular. Phosphatidylserine 1-acylhydrolase (EC 3.1.1.32), encoded by Os11t0146600_00.
- H2O + sn-glycero-3-phosphoethanolamine zwitterion <-> H(+) + fatty acid anion + 1-acyl-sn-glycero-3-phosphoethanolamine in the intracellular. Phosphatidylethanolamine 2-acylhydrolase (EC 3.1.1.4), encoded by Os01t0762000_01 or Os03t0708000_01 or Os03t0810900_01.
- H2O + sn-glycero-3-phosphoethanolamine zwitterion <-> H(+) + fatty acid anion + 2-acyl-sn-glycero-3-phosphoethanolamine in the intracellular. Phosphatidylethanolamine 1-acylhydrolase (EC 3.1.1.32), encoded by Os11t0146600_00.
- H2O + 2-acyl-sn-glycero-3-phosphoethanolamine <-> sn-glycero-3-phosphoethanolamine zwitterion + fatty acid anion in the intracellular. L-2-Lysophosphatidylethanolamine aldehydohydrolase (EC 3.1.1.5), encoded by Os01t0175000_02 or Os04t0669500_01.
- H2O + 2-acylglycerophosphocholine <-> H(+) + L-alpha-glycerophosphocholine + fatty acid anion in the intracellular. R02744 (EC 3.1.1.5), encoded by Os01t0175000_02 or Os04t0669500_01.
- H2O + L-alpha-glycerophosphocholine <-> H(+) + sn-glycerol 3-phosphate(2-) + choline in the intracellular. sn-Glycero-3-phosphocholine glycerophosphohydrolase (EC 3.1.4.2, 3.1.4.46), encoded by Os01t0763600_01 or Os03t0603600_01 or Os07t0602800_00.
- H(+) + choline phosphate + ADP <-> ATP + choline in the intracellular. ATP:choline phosphotransferase (EC 2.7.1.32), encoded by Os01t0717000_01 or Os05t0535400_00.
- H2O + choline phosphate <-> phosphate + choline in the intracellular. Phosphocholine phosphohydrolase (EC 2.7.7.15, 3.1.3.75), encoded by Os01t0717000_01 or Os05t0535400_00.
- H2O + sn-glycerol 3-phosphate(2-) <-> H(+) + 1,2-diacyl-sn-glycerol + sn-glycerol 3-phosphate(2-) in the intracellular. Phosphatidylglycerol cholinephosphohydrolase (EC 3.1.4.3), encoded by Os01t0102000_01 or Os01t0955000_02 or Os03t0826600_01 or Os03t0852800_00 or Os11t0593000_01.
- H(+) + a 1,2-diacylglycerol-3-phosphate + ADP <-> ATP + 1,2-diacyl-sn-glycerol in the intracellular. ATP:1,2-diacylglycerol 3-phosphotransferase (EC 2.7.1.107), encoded by Os12t0576900_01 or Os05t0462400_01 or Os11t0615000_01.
- H2O + sn-glycero-3-phosphoethanolamine zwitterion <-> phosphoethanolamine + 1,2-diacyl-sn-glycerol in the intracellular. Phosphatidylethanolamine ethanolaminephosphohydrolase (EC 3.1.4.3), encoded by Os01t0102000_01 or Os01t0955000_02 or Os03t0826600_01 or Os03t0852800_00 or Os11t0593000_01.
- H(+) + CMP + sn-glycero-3-phosphoethanolamine zwitterion <-> CDP-ethanolamine(1-) + 1,2-diacyl-sn-glycerol in the intracellular. CDPethanolamine:1,2-diacylglycerol ethanolaminephosphotransferase (EC 2.7.8.1), encoded by Os02t0119800_01.
- H(+) + a 1,2-diacylglycerol-3-phosphate + CDP <-> 1,2-diacyl-sn-glycerol + CTP(3-) in the intracellular. CTP:1,2-diacyl-sn-glycerol 3-phosphotransferase (EC 2.7.1.174), encoded by Os05t0462400_01 or Os11t0615000_01 or Os12t0576900_01.
- H(+) + diphosphate(3-) + CDP-ethanolamine(1-) <-> H(+) + phosphoethanolamine + CTP(3-) in the intracellular. CTP:ethanolamine-phosphate cytidylyltransferase (EC 2.7.7.14), encoded by Os08t0224800_01 or Os10t0387000_01 or Os11t0123400_00 or Os12t0121300_01.
- H(+) + phosphoethanolamine + ADP <-> ethanolamine + ATP in the intracellular. ATP:ethanolamine O-phosphotransferase (EC 2.7.1.82), encoded by Os01t0717000_01 or Os05t0535400_00 or Os09t0438400_00.
- ethanolamine + 3-sn-phosphatidyl-L-serine <-> sn-glycero-3-phosphoethanolamine zwitterion + L-serine in the intracellular. L-1-phosphatidylethanolamine:L-serine phosphatidyltransferase (EC 2.7.8.29), encoded by Os05t0554400_01 or Os01t0959800_01 or Os03t0101900_01.
- H2O + sn-glycero-3-phosphoethanolamine zwitterion <-> a 1,2-diacylglycerol-3-phosphate + ethanolamine in the intracellular. Phosphatidylethanolamine phosphatidohydrolase (EC 3.1.4.4), encoded by Os01t0172400_02 or Os03t0119100_01 or Os05t0171000_01 or Os06t0604200_02 or Os06t0604300_01 or Os06t0604400_01 or Os06t0649900_01 or Os07t0260400_01 or Os09t0421300_01 or Os09t0543100_02 or Os10t0524400_01.
- H2O + sn-glycero-3-phosphoethanolamine zwitterion <-> H(+) + ethanolamine + sn-glycerol 3-phosphate(2-) in the intracellular. sn-Glycero-3-phosphoethanolamine glycerophosphohydrolase (EC 3.1.4.2, 3.1.4.46), encoded by Os01t0763600_01 or Os03t0603600_01 or Os07t0602800_00.
- H(+) + NADH(2-) + glycerone phosphate <-> sn-glycerol 3-phosphate(2-) + NAD(+) in the intracellular. sn-Glycerol-3-phosphate:NAD+ 2-oxidoreductase (EC 1.1.1.261, 1.1.1.8, 1.1.1.94), encoded by Os01t0971600_01.
- H(+) + sn-glycerol 3-phosphate(2-) + FAD <-> H(+) + FADH2 + glycerone phosphate in the intracellular. sn-Glycerol-3-phosphate:(acceptor) 2-oxidoreductase (EC 1.1.5.3, 1.1.99.5), encoded by Os04t0224900_01.
- H2O + CDP-glycerol(2-) <-> 2 H(+) + CMP + sn-glycerol 3-phosphate(2-) in the intracellular. CDPglycerol phosphoglycerohydrolase (EC 3.6.1.16), encoded by Os07t0688000_01.
- H(+) + CMP + 3-(3-sn-phosphatidyl)-sn-glycerol 1-phosphate <-> a CDP-diacylglycerol + sn-glycerol 3-phosphate(2-) in the intracellular. CDP-diacylglycerol:sn-glycerol-3-phosphate 3-phosphatidyltransferase (EC 2.7.8.5), encoded by Os03t0283600_01.
- H(+) + CMP + a cardiolipin <-> a CDP-diacylglycerol + sn-glycerol 3-phosphate(2-) in the intracellular. CDP-diacylglycerol:phosphatidylglycerol 3-phosphatidyltransferase (EC 2.7.8.-, 2.7.8.5), encoded by Os01t0789100_01.
- alditol + a cardiolipin <-> 2 sn-glycerol 3-phosphate(2-) in the intracellular. R07390 (EC 2.7.8.-), encoded by Os01t0789100_01.
- CoA + sn-glycerol 3-phosphate(2-) <-> acyl-CoA + 1-acyl-sn-glycero-3-phosphoglycerol in the intracellular. acyl-CoA:1-acyl-sn-glycero-3-phosphoglycerol O-acyltransferase (EC 2.3.1.-, 2.3.1.51), encoded by Os01t0782500_01 or Os02t0676000_01 or Os05t0357800_01 or Os05t0502200_01 or Os06t0712300_01.
- CoA + sn-glycero-3-phosphoethanolamine zwitterion <-> acyl-CoA + 1-acyl-sn-glycero-3-phosphoethanolamine in the intracellular. Acyl-CoA:1-acyl-sn-glycero-3-phosphoethanolamine O-acyltransferase (EC 2.3.1.23, 2.3.1.51), encoded by Os02t0676000_01.
- CoA + a 1-phosphatidyl-1D-myo-inositol <-> acyl-CoA + 1-acylglycerophosphoinositol in the intracellular. acyl-CoA:1-acyl-sn-glycero-3-phosphoinositol O-acyltransferase (EC 2.3.1.-, 2.3.1.51), encoded by Os01t0782500_01 or Os02t0676000_01 or Os05t0502200_01 or Os11t0637800_01.
- CoA + a cardiolipin <-> a monolysocardiolipin + acyl-CoA in the intracellular. R09037 (EC 2.3.1.-), encoded by Os01t0782500_01 or Os01t0931300_01 or Os04t0667000_01 or Os05t0502200_01.
- CoA + 3-sn-phosphatidyl-L-serine <-> 1-acyl-sn-glycero-3-phosphoserine + acyl-CoA in the intracellular. acyl-CoA:1-acyl-sn-glycero-3-phosphoserine O-acyltransferase (EC 2.3.1.-, 2.3.1.51), encoded by Os02t0676000_01.
- H(+) + 3-sn-phosphatidyl-L-serine <-> CO(2) + sn-glycero-3-phosphoethanolamine zwitterion in the intracellular. Phsophatidyl-L-serine carboxy-lyase (EC 4.1.1.65), encoded by Os01t0959800_01 or Os03t0101900_01 or Os05t0554400_01.